# developmental and epileptic encephalopathy 85

Organism: Mus musculus
Source: Rat Genome Database disease ontology annotations
Evidence codes: ISO sequence orthology

A developmental and epileptic encephalopathy characterized by onset of severe refractory seizures in the first year of life, global developmental delay with impaired intellectual development and poor or absent speech, and dysmorphic facial features that has material basis in heterozygous mutation in the SMC1A gene on chromosome Xp11.

Genes annotated directly (1):
- Smc1a (structural maintenance of chromosomes 1A): ISO from OMIM; ISO from ClinVar PMID:17273969

Identifier: DOID:0070380
Synonyms: DEE85; developmental and epileptic encephalopathy-85 with or without midline brain defects; early infantile epileptic encephalopathy 85; early infantile epileptic encephalopathy 85, with or without midline brain defects; EIEE85
Parent terms: is a early infantile epileptic encephalopathy; is a X-linked dominant disease; is a developmental and epileptic encephalopathy
